One carbon pool by folate - Streptomyces venezuelae
KEGG pathway sve00670
Organism: Streptomyces venezuelae (Prokaryotes > Bacteria > Actinomycetota > Streptomyces)
Projected from a reference pathway through KEGG orthologs, so not all of it need apply to this organism.
Class: Metabolism > Metabolism of cofactors and vitamins

## Methionine degradation (module M00035, complete in this genome)
1) L-Methionine => S-Adenosyl-L-methionine. Orthophosphate + Diphosphate + S-Adenosyl-L-methionine <=> ATP + L-Methionine + H2O (R00177, EC 2.5.1.6). Catalysed by S-adenosylmethionine synthetase: SVEN_1076, SVEN_3497, SVEN_4080.
2) S-Adenosyl-L-methionine => S-Adenosyl-L-homocysteine. S-Adenosyl-L-methionine + DNA cytosine <=> S-Adenosyl-L-homocysteine + 5-Methylcytosine in DNA (R04858, EC 2.1.1.37). Catalysed by DNA (cytosine-5)-methyltransferase 1: SVEN_5594.
3) S-Adenosyl-L-homocysteine => L-Homocysteine. S-Adenosyl-L-homocysteine + H2O <=> Adenosine + L-Homocysteine (R00192, EC 3.13.2.1). Catalysed by adenosylhomocysteinase: SVEN_2766, SVEN_4084.
4) L-Serine + L-Homocysteine => L-Cystathionine. L-Serine + L-Homocysteine <=> L-Cystathionine + H2O (R01290, EC 4.2.1.22). Catalysed by cystathionine beta-synthase: SVEN_2831.

## C1-unit interconversion, prokaryotes (module M00140, partly present)
1) Tetrahydrofolate <=> 5,10-Methylenetetrahydrofolate. 5,10-Methylenetetrahydrofolate + Glycine + H2O <=> Tetrahydrofolate + L-Serine (R00945, EC 2.1.2.1). Catalysed by glycine hydroxymethyltransferase: SVEN_4511, SVEN_5016, SVEN_5144.
2) 5,10-Methylenetetrahydrofolate <=> 5,10-Methenyltetrahydrofolate. 5,10-Methylenetetrahydrofolate + NADP+ <=> 5,10-Methenyltetrahydrofolate + NADPH (R01220, EC 1.5.1.5). Catalysed by methylenetetrahydrofolate dehydrogenase (NADP+) / methenyltetrahydrofolate cyclohydrolase: SVEN_4495, SVEN_7255.
3) 5,10-Methenyltetrahydrofolate <=> 10-Formyltetrahydrofolate. 5,10-Methenyltetrahydrofolate + H2O <=> 10-Formyltetrahydrofolate + H+ (R01655, EC 3.5.4.9). Catalysed by methylenetetrahydrofolate dehydrogenase (NADP+) / methenyltetrahydrofolate cyclohydrolase: SVEN_4495, SVEN_7255.
4) 10-Formyltetrahydrofolate <=> Tetrahydrofolate. Reaction R00943. No gene is listed for this step.

## Further reactions
* L-Cystathionine => L-Cysteine. L-Cystathionine + H2O <=> L-Cysteine + Ammonia + 2-Oxobutanoate (R01001, EC 4.4.1.1). Catalysed by cystathionine gamma-lyase: SVEN_3699; cystathionine gamma-lyase / homocysteine desulfhydrase: SVEN_3489, SVEN_6204.
* Betaine aldehyde => Betaine. Betaine aldehyde + NAD+ + H2O <=> Betaine + NADH + 2 H+ (R02565, EC 1.2.1.8). Catalysed by betaine-aldehyde dehydrogenase: SVEN_0127, SVEN_0198, SVEN_5318, SVEN_5330.
* Betaine aldehyde => Betaine. Betaine aldehyde + NADP+ + H2O <=> Betaine + NADPH + 2 H+ (R02566, EC 1.2.1.8). Catalysed by betaine-aldehyde dehydrogenase: SVEN_0127, SVEN_0198, SVEN_5318, SVEN_5330.
* 5-Methyltetrahydrofolate <=> Tetrahydrofolate. 5-Methyltetrahydrofolate + L-Homocysteine <=> Tetrahydrofolate + L-Methionine (R00946, EC 2.1.1.13). Catalysed by 5-methyltetrahydrofolate--homocysteine methyltransferase: SVEN_1250, SVEN_4082.
* Tetrahydrofolate <=> 5,10-Methylenetetrahydrofolate. [Protein]-S8-aminomethyldihydrolipoyllysine + Tetrahydrofolate <=> Dihydrolipoylprotein + 5,10-Methylenetetrahydrofolate + Ammonia (R04125, EC 2.1.2.10). Catalysed by glycine cleavage system T protein (aminomethyltransferase): SVEN_5146.
* 5,10-Methylenetetrahydrofolate <=> Tetrahydrofolate. 5,10-Methylenetetrahydrofolate + dUMP + NADPH + H+ <=> Tetrahydrofolate + dTMP + NADP+ (R06613, EC 2.1.1.148). Catalysed by thymidylate synthase (FAD): SVEN_5392.
* 5,10-Methylenetetrahydrofolate => 5-Methyltetrahydrofolate. 5-Methyltetrahydrofolate + NAD+ <=> 5,10-Methylenetetrahydrofolate + NADH + H+ (R07168, EC 1.5.1.54). Catalysed by methylenetetrahydrofolate reductase (NADH): SVEN_1762, SVEN_4083.
* 5,10-Methenyltetrahydrofolate => Folinic acid. Folinic acid <=> 5,10-Methenyltetrahydrofolate + H2O (R02300, EC 2.1.2.10). Catalysed by glycine cleavage system T protein (aminomethyltransferase): SVEN_5146.
* Folinic acid => 5,10-Methenyltetrahydrofolate. ATP + Folinic acid + H+ <=> ADP + Orthophosphate + 5,10-Methenyltetrahydrofolate (R02301, EC 6.3.3.2). Catalysed by 5-formyltetrahydrofolate cyclo-ligase: SVEN_3028.
* 5,10-Methenyltetrahydrofolate => Tetrahydrofolate. 5'-Phosphoribosylglycinamide + 5,10-Methenyltetrahydrofolate + H2O <=> 5'-Phosphoribosyl-N-formylglycinamide + Tetrahydrofolate (R04326, EC 2.1.2.2). Catalysed by phosphoribosylglycinamide formyltransferase 1: SVEN_4490.
* 10-Formyltetrahydrofolate => Tetrahydrofolate. 10-Formyltetrahydrofolate + H2O <=> Formate + Tetrahydrofolate (R00944, EC 3.5.1.10). Catalysed by formyltetrahydrofolate deformylase: SVEN_4227.
* 10-Formyltetrahydrofolate <=> Tetrahydrofolate. 10-Formyltetrahydrofolate + 5'-Phosphoribosylglycinamide <=> Tetrahydrofolate + 5'-Phosphoribosyl-N-formylglycinamide (R04325, EC 2.1.2.2). Catalysed by phosphoribosylglycinamide formyltransferase 1: SVEN_4490.
* 10-Formyltetrahydrofolate <=> Tetrahydrofolate. 10-Formyltetrahydrofolate + 1-(5'-Phosphoribosyl)-5-amino-4-imidazolecarboxamide <=> Tetrahydrofolate + 1-(5'-Phosphoribosyl)-5-formamido-4-imidazolecarboxamide (R04560, EC 2.1.2.3). Catalysed by phosphoribosylaminoimidazolecarboxamide formyltransferase / IMP cyclohydrolase: SVEN_4491.
* L-Homocysteine => L-Methionine. S-Methyl-L-methionine + L-Homocysteine <=> 2 L-Methionine (R11063, EC 2.1.1.10). Catalysed by homocysteine S-methyltransferase: SVEN_5782.

## Other genes on the map
* SVEN_0962: Glycine dehydrogenase [K00281; EC 1.4.4.2]
* SVEN_1842: Dihydrolipoamide dehydrogenase of branched-chain alpha-keto acid dehydrogenase [K00382; EC 1.8.1.4]
* SVEN_3731: Dihydrolipoamide dehydrogenase [K00382; EC 1.8.1.4]
* SVEN_5145: Glycine cleavage system H protein [K02437]

## Modules complete in this genome
* Methionine degradation (M00035)
* Cysteine biosynthesis, homocysteine + serine => cysteine (M00338)
* Glycine cleavage system (M00621)
